One subsystem of 1851514.13 (emmamglass/ProbioticsAndWomensHealth), a genome-scale metabolic model of Scandinavium goeteborgense: 11 reactions and 15 genes.
The model file names no subsystems; reactions are grouped by the subsystem or pathway that their identifiers have in BiGG, VMH, KEGG or MetaCyc, so a group may be only a fragment of its pathway.
Identifiers like sgoe:A8O29_020385 are KEGG genes, often of other species, which seem to stand in for this genome's matching genes.

- L-Ascorbate + Protein N-pros-phosphohistidine <-> L-Ascorbate 6-phosphate + Protein histidine in the cytosol. rxn07486 (EC 2.7.1.69), encoded by sgoe:A8O29_020385 or sgoe:A8O29_020380 or sgoe:A8O29_020390 or bcir:C2I06_15950.
- H2O + L-Ascorbate 6-phosphate <-> 3-keto-L-gulonate-6-phosphate in the cytosol. L-ascorbate 6-phosphate lactonase (EC 3.1.1.-), encoded by plen:EIM92_01785 or sgoe:A8O29_020395.
- L-Arabinono-1,4-lactone + H2O <-> L-Arabinonate + H+ in the cytosol. L-Arabinono-1,4-lactone lactonohydrolase (EC 3.1.1.15), encoded by lch:Lcho_3534.
- D-Mucic acid -> 5-Dehydro-4-deoxy-D-glucarate + H2O in the cytosol. D-galactarate hydro-lyase (EC 4.2.1.42), encoded by sgoe:A8O29_003495 or psed:DM292_21105.
- 5-Dehydro-4-deoxy-D-glucarate <-> Tartronate semialdehyde + Pyruvate in the cytosol. 5-Dehydro-4-deoxy-D-glucarate tartronate-semialdehyde-lyase (EC 4.1.2.20), encoded by sgoe:A8O29_003505.
- Pyruvate + Tartronate semialdehyde <-> 2-Dehydro-3-deoxy-D-glucarate in the cytosol. rxn02346 (EC 4.1.2.20), encoded by sgoe:A8O29_003505.
- D-Glucarate <-> H2O + 2-Dehydro-3-deoxy-D-glucarate in the cytosol. D-glucarate hydro-lyase (EC 4.2.1.40), encoded by sgoe:A8O29_004965 or dzc:W909_16010.
- D-Glucarate <-> H2O + 5-Dehydro-4-deoxy-D-glucarate in the cytosol. D-Glucarate hydro-lyase (EC 4.2.1.40), encoded by sgoe:A8O29_004965 or dzc:W909_16010.
- Glucurone + 2 H2O + NAD <-> D-Glucarate + NADH + 3 H+ in the cytosol. D-Glucuronolactone:NAD+ oxidoreductase (EC 1.2.1.3), encoded by sgoe:A8O29_004180.
- L-Gulonolactone + H2O <-> Gulonate + H+ in the cytosol. L-Gulono-1,4-lactone lactonohydrolase (EC 3.1.1.17, 3.1.1.25), encoded by mut:GVT53_12970.
- L-Galactose + NAD <-> L-Galactono-1,4-lactone + NADH + H+ in the cytosol. L-Galactose:Nad+ 1-Oxidoreductase (EC 1.1.1.122, 1.1.1.316), encoded by abas:ACPOL_4023.

Genes: sgoe:A8O29_020385, sgoe:A8O29_020380, sgoe:A8O29_020390, bcir:C2I06_15950, lch:Lcho_3534, plen:EIM92_01785, sgoe:A8O29_020395, sgoe:A8O29_003495, psed:DM292_21105, sgoe:A8O29_003505, sgoe:A8O29_004180, sgoe:A8O29_004965, dzc:W909_16010, mut:GVT53_12970, abas:ACPOL_4023

Subsystem: Ascorbate and aldarate metabolism